D-Amino acid metabolism - Bordetella pertussis 137
KEGG pathway bpeu00470
Organism: Bordetella pertussis 137 (Prokaryotes > Bacteria > Betaproteobacteria > Bordetella)
The steps and any description are KEGG's general ones. This genome's genes are matched to them by orthology.
Class: Metabolism > Metabolism of other amino acids

Reactions:
  D-Ornithine <=> 5-Amino-2-oxopentanoic acid. D-Ornithine + 2-Oxo acid <=> 5-Amino-2-oxopentanoic acid + D-Amino acid (R02459, EC 2.6.1.21). Catalysed by D-alanine transaminase: Q425_2190, Q425_33540.
  D-Arginine <=> 5-Guanidino-2-oxopentanoate. D-Arginine + 2-Oxo acid <=> 5-Guanidino-2-oxopentanoate + D-Amino acid (R02924, EC 2.6.1.21). Catalysed by D-alanine transaminase: Q425_2190, Q425_33540.
  L-Alanine <=> D-Alanine (R00401, EC 5.1.1.1). Catalysed by alanine racemase: alr (Q425_16810), dadX (Q425_26910).
  D-Alanine <=> Pyruvate. D-Alanine + 2-Oxoglutarate <=> Pyruvate + D-Glutamate (R01148, EC 2.6.1.21). Catalysed by D-alanine transaminase: Q425_2190, Q425_33540.
  D-Alanine => D-Alanyl-D-alanine. ATP + 2 D-Alanine <=> ADP + Orthophosphate + D-Alanyl-D-alanine (R01150, EC 6.3.2.4). Catalysed by D-alanine-D-alanine ligase: ddl (Q425_23340).
  D-Alanine <=> Pyruvate. D-Amino acid + Pyruvate <=> 2-Oxo acid + D-Alanine (R01344, EC 2.6.1.21). Catalysed by D-alanine transaminase: Q425_2190, Q425_33540.
  D-Alanine => O-D-Alanyl-poly(ribitol phosphate). ATP + D-Alanine + Poly(ribitol phosphate) <=> AMP + Diphosphate + O-D-Alanyl-poly(ribitol phosphate) (R02718, EC 6.1.1.13). Catalysed by D-alanine--poly(phosphoribitol) ligase subunit 1: dltA (Q425_23700); D-alanine--poly(phosphoribitol) ligase subunit 2: Q425_23660.
  L-Aspartate <=> D-Aspartate (R00491, EC 5.1.1.13). Catalysed by aspartate racemase: Q425_550.
  D-Glutamate => UDP-N-acetylmuramoyl-L-alanyl-D-glutamate. ATP + UDP-N-acetylmuramoyl-L-alanine + D-Glutamate <=> ADP + Orthophosphate + UDP-N-acetylmuramoyl-L-alanyl-D-glutamate (R02783, EC 6.3.2.9). Catalysed by UDP-N-acetylmuramoylalanine--D-glutamate ligase: murD (Q425_23300).
  D-Phenylalanine => Phenylpyruvate. D-Phenylalanine + H2O + Quinone <=> Phenylpyruvate + Ammonia + Hydroquinone (R01374, EC 1.4.5.1). Catalysed by D-amino-acid dehydrogenase: Q425_17000, Q425_23460, dadA (Q425_28160).
  D-Phenylalanine <=> Phenylpyruvate. D-Phenylalanine + 2-Oxoglutarate <=> Phenylpyruvate + D-Glutamate (R01582, EC 2.6.1.21). Catalysed by D-alanine transaminase: Q425_2190, Q425_33540.
  D-Threonine <=> Acetaldehyde + Glycine. D-Threonine <=> Glycine + Acetaldehyde (R08195, EC 4.1.2.42). Catalysed by D-threonine aldolase: Q425_38740.
  LL-2,6-Diaminoheptanedioate <=> meso-2,6-Diaminoheptanedioate (R02735, EC 5.1.1.7). Catalysed by diaminopimelate epimerase: dapF (Q425_30550).
  meso-2,6-Diaminoheptanedioate => L-Lysine. meso-2,6-Diaminoheptanedioate <=> L-Lysine + CO2 (R00451, EC 4.1.1.20). Catalysed by diaminopimelate decarboxylase: lysA (Q425_37960).
  D-Lysine => 6-Amino-2-oxohexanoate. D-Lysine + 2-Oxo acid <=> 6-Amino-2-oxohexanoate + D-Amino acid (R02851, EC 2.6.1.21). Catalysed by D-alanine transaminase: Q425_2190, Q425_33540.
